Threonine biosynthesis in Hwangdonia SCSIO 19198

Genome GCF_032814565.1 (Bacteroidota); 3 of 3 orthologous groups present.

- ThrB, Homoserine kinase (COG0083; EC 2.7.1.39): RNZ46_RS14840 (WP_316982951.1, 307 aa)
  L-homoserine + ATP = O-phospho-L-homoserine + ADP + H(+)
- SrkA, Homoserine kinase (COG2334; EC 2.7.1.39): RNZ46_RS02570 (WP_316983829.1, 1008 aa), RNZ46_RS11925 (WP_316982423.1, 355 aa)
  L-homoserine + ATP = O-phospho-L-homoserine + ADP + H(+)
- ThrC, Threonine synthase (COG0498; EC 4.2.3.1): RNZ46_RS14835 (WP_316982950.1, 430 aa)
  O-phospho-L-homoserine + H2O = L-threonine + phosphate
